Lipoprotein biosynthesis (diacylglyceryl transfer) in Marinobacter daqiaonensis

Class: Protein modification. Proteins placed by automatic annotation (unreviewed entries).

Member: phosphatidylglycerol--prolipoprotein diacylglyceryl transferase (EC 2.5.1.145). Genes: lgt (SAMN05216203_2624, A0A1I6J3V9)
  L-cysteinyl-[prolipoprotein] + a 1,2-diacyl-sn-glycero-3-phospho-(1'-sn-glycerol) = an S-1,2-diacyl-sn-glyceryl-L-cysteinyl-[prolipoprotein] + sn-glycerol 1-phosphate + H(+) [RHEA:56712]
